Tyrosine, Tryptophan, and Phenylalanine Metabolism in Clostridium thermoalcaliphilum DSM 7309
Subsystem of EMBL GEMs Clostridium thermoalcaliphilum DSM 7309, a genome-scale metabolic model of Clostridium thermoalcaliphilum DSM 7309. It holds 15 reactions and 20 genes.
The model file names no subsystems; reactions are grouped by the subsystem or pathway that their identifiers have in BiGG, VMH, KEGG or MetaCyc, so a group may be only a fragment of its pathway.

1. 3-deoxy-D-arabino-heptulosonate 7-phosphate synthetase (DDPA), EC 2.5.1.54
   D-Erythrose 4-phosphate + H2O + Phosphoenolpyruvate => 2-Dehydro-3-deoxy-D-arabino-heptonate 7-phosphate + Phosphate  (cytosol)
   Genes: WP_079410589.1

2. 3-dehydroquinate synthase (DHQS), EC 4.2.3.4
   2-Dehydro-3-deoxy-D-arabino-heptonate 7-phosphate => 3-Dehydroquinate + Phosphate  (cytosol)
   Genes: WP_079410172.1 or WP_079412410.1

3. 3-dehydroquinate dehydratase, irreversible (DHQTi), EC 4.2.1.10
   3-Dehydroquinate => 3-Dehydroshikimate + H2O  (cytosol)
   Genes: WP_079412412.1

4. Shikimate dehydrogenase (SHK3Dr), EC 1.1.1.282
   3-Dehydroshikimate + H+ + Nicotinamide adenine dinucleotide phosphate - reduced <=> Nicotinamide adenine dinucleotide phosphate + Shikimate  (cytosol)
   Genes: WP_079412400.1

5. Shikimate kinase (SHKK), EC 2.7.1.71
   ATP + Shikimate => ADP + H+ + Shikimate 5-phosphate  (cytosol)
   Genes: WP_079412410.1

6. 3-phosphoshikimate 1-carboxyvinyltransferase (PSCVT), EC 2.5.1.19
   Phosphoenolpyruvate + Shikimate 5-phosphate <=> 5-O-(1-Carboxyvinyl)-3-phosphoshikimate + Phosphate  (cytosol)
   Genes: WP_079410174.1

7. Chorismate synthase (CHORS), EC 4.2.3.5
   5-O-(1-Carboxyvinyl)-3-phosphoshikimate => Chorismate + Phosphate  (cytosol)
   Genes: WP_079411048.1

8. Chorismate mutase (CHORM), EC 5.4.99.5
   Chorismate => Prephenate  (cytosol)
   Genes: WP_079410589.1 or WP_079410865.1

9. Prephenate dehydrogenase (PPND), EC 1.3.1.12
   Nicotinamide adenine dinucleotide + Prephenate => 3-(4-Hydroxyphenyl)pyruvate + CO2 + Nicotinamide adenine dinucleotide - reduced  (cytosol)

10. Tyrosine transaminase (TYRTA), EC 2.6.1.1, 2.6.1.5, 2.6.1.57
   2-Oxoglutarate + L-Tyrosine <=> 3-(4-Hydroxyphenyl)pyruvate + L-Glutamate  (cytosol)
   Genes: WP_079410793.1 or WP_079412964.1 or WP_079413444.1 or WP_079413678.1

11. Phenylalanine transaminase (PHETA1), EC 2.6.1.9
   2-Oxoglutarate + L-Phenylalanine <=> L-Glutamate + Phenylpyruvate  (cytosol)
   Genes: WP_079410793.1 or WP_079412679.1 or WP_079412964.1 or WP_079413444.1 or WP_079413678.1

12. Indolepyruvate ferredoxin oxidoreductase (phenylpyvurate) (IOR2b)
   Coenzyme A + Phenylpyruvate + Ferredoxin (oxidized form 4:2) <=> CO2 + H+ + Phenylacetyl-CoA + Ferredoxin (reduced form 4:2)  (cytosol)
   Genes: (WP_079412998.1 and WP_079413000.1) or (WP_079413658.1 and WP_079413660.1 and WP_079413662.1 and WP_079413664.1)

13. Prephenate dehydratase (PPNDH), EC 4.2.1.91
   H+ + Prephenate => CO2 + H2O + Phenylpyruvate  (cytosol)

14. Quinate dehydrogenase (QUINDH), EC 1.1.1.282
   Nicotinamide adenine dinucleotide + Quinate <=> 3-Dehydroquinate + 2 H+ + Nicotinamide adenine dinucleotide - reduced  (cytosol)
   Genes: WP_079412400.1

15. Tryptophanase (L-tryptophan) (TRPAS2), EC 4.1.99.1
   H2O + L-Tryptophan <=> Indole + Ammonium + Pyruvate  (cytosol)
   Genes: WP_079412887.1

Genes: WP_079410589.1, WP_079410865.1, WP_079411048.1, WP_079410172.1, WP_079412410.1, WP_079412412.1, WP_079412998.1, WP_079413000.1, WP_079413658.1, WP_079413660.1, WP_079413662.1, WP_079413664.1, WP_079410793.1, WP_079412679.1, WP_079412964.1, WP_079413444.1, WP_079413678.1, WP_079410174.1, WP_079412400.1, WP_079412887.1